IMP biosynthesis via de novo pathway in Synchytrium endobioticum

Class: Purine metabolism. Proteins placed by automatic annotation (unreviewed entries).

Sub-pathway: 5-amino-1-(5-phospho-D-ribosyl)imidazole from N(2)-formyl-N(1)-(5-phospho-D-ribosyl)glycinamide
Step 1 of 2: phosphoribosylformylglycinamidine synthase (EC 6.3.5.3). Genes: ADE6 (SeMB42_g01141, A0A507D3K6)
  N(2)-formyl-N(1)-(5-phospho-beta-D-ribosyl)glycinamide + L-glutamine + ATP + H2O = 2-formamido-N(1)-(5-O-phospho-beta-D-ribosyl)acetamidine + L-glutamate + ADP + phosphate + H(+) [RHEA:17129]
Step 2 of 2: phosphoribosylformylglycinamidine cyclo-ligase (EC 6.3.3.1); phosphoribosylamine--glycine ligase (EC 6.3.4.13). Genes: SeMB42_g02007 (A0A507DK09)
  2-formamido-N(1)-(5-O-phospho-beta-D-ribosyl)acetamidine + ATP = 5-amino-1-(5-phospho-beta-D-ribosyl)imidazole + ADP + phosphate + H(+) [RHEA:23032]
  5-phospho-beta-D-ribosylamine + glycine + ATP = N(1)-(5-phospho-beta-D-ribosyl)glycinamide + ADP + phosphate + H(+) [RHEA:17453]

Sub-pathway: 5-amino-1-(5-phospho-D-ribosyl)imidazole-4-carboxylate from 5-amino-1-(5-phospho-D-ribosyl)imidazole (carboxylase route)
Step 1 of 1: phosphoribosylaminoimidazole carboxylase (EC 4.1.1.21). Genes: ADE2 (SeMB42_g04973, A0A507CUJ2)
  5-amino-1-(5-phospho-D-ribosyl)imidazole-4-carboxylate + H(+) = 5-amino-1-(5-phospho-beta-D-ribosyl)imidazole + CO2 [RHEA:10792]

Sub-pathway: 5-amino-1-(5-phospho-D-ribosyl)imidazole-4-carboxamide from 5-amino-1-(5-phospho-D-ribosyl)imidazole-4-carboxylate
Step 2 of 2: adenylosuccinate lyase (EC 4.3.2.2). Genes: ADE13 (SeMB42_g06592, A0A507CGV5)
  (2S)-2-[5-amino-1-(5-phospho-beta-D-ribosyl)imidazole-4-carboxamido]succinate = 5-amino-1-(5-phospho-beta-D-ribosyl)imidazole-4-carboxamide + fumarate [RHEA:23920]
  N(6)-(1,2-dicarboxyethyl)-AMP = fumarate + AMP [RHEA:16853]

Sub-pathway: N(1)-(5-phospho-D-ribosyl)glycinamide from 5-phospho-alpha-D-ribose 1-diphosphate
Step 1 of 2: amidophosphoribosyltransferase (EC 2.4.2.14). Genes: ADE4 (SeMB42_g00086, A0A507DJ16)
  5-phospho-beta-D-ribosylamine + L-glutamate + diphosphate = 5-phospho-alpha-D-ribose 1-diphosphate + L-glutamine + H2O [RHEA:14905]

Not placed at a step:
Other members. Genes: SeMB42_g05439 (A0A507CZ52), ADE1 (SeMB42_g00108, A0A507DUF0)
